Protein lipoylation via endogenous pathway in Saccharomonospora azurea NA-128

Class: Protein modification. Proteins placed by automatic annotation (unreviewed entries).

Sub-pathway: protein N(6)-(lipoyl)lysine from octanoyl-[acyl-carrier-protein]
Step 1 of 2: lipoyl(octanoyl) transferase (EC 2.3.1.181). Genes: lipB (SacazDRAFT_03903, H8GBZ1)
  octanoyl-[ACP] + L-lysyl-[protein] = N(6)-octanoyl-L-lysyl-[protein] + holo-[ACP] + H(+) [RHEA:17665]
Step 2 of 2: lipoyl synthase (EC 2.8.1.8). Genes: lipA (SacazDRAFT_03898, H8GBY7)
  [[Fe-S] cluster scaffold protein carrying a second [4Fe-4S](2+) cluster] + N(6)-octanoyl-L-lysyl-[protein] + 2 oxidized [2Fe-2S]-[ferredoxin] + 2 S-adenosyl-L-methionine + 4 H(+) = [[Fe-S] cluster scaffold protein] + N(6)-[(R)-dihydrolipoyl]-L-lysyl-[protein] + 4 Fe(3+) + 2 hydrogen sulfide + 2 5'-deoxyadenosine + 2 L-methionine + 2 reduced [2Fe-2S]-[ferredoxin] [RHEA:16585]
